A KEGG organism pathway
Organism: Candidatus Mycosynbacter amalyticus (Prokaryotes > Bacteria > Bacteria incertae sedis > Mycosynbacter)
Derived from the reference map by orthology, which does not show that the pathway is active here.
Only part of this genome's gene assignments is listed here.

## Reactions
* Glycine <=> L-Serine. 5,10-Methylenetetrahydrofolate + Glycine + H2O <=> Tetrahydrofolate + L-Serine (R00945, EC 2.1.2.1). Catalysed by glycine hydroxymethyltransferase: GII36_04650.

This pathway is Glycine, serine and threonine metabolism - Candidatus Mycosynbacter amalyticus.
KEGG pathway mama00260
Class: Metabolism > Amino acid metabolism

Serine is derived from 3-phospho-D-glycerate, an intermediate of glycolysis, and glycine is derived from serine. Threonine is an essential amino acid, which animals cannot synthesize. In bacteria and plants, threonine is derived from aspartate.
